EMBL GEMs Woeseia oceani XK5: Folate Metabolism
Organism: Woeseia oceani XK5
14 reactions and 11 genes.
The model file names no subsystems; reactions are grouped by the subsystem or pathway that their identifiers have in BiGG, VMH, KEGG or MetaCyc, so a group may be only a fragment of its pathway.

1. Glycolaldehyde dehydrogenase (GCALDD), EC 1.2.1.21
   Glycolaldehyde + H2O + NAD+ → Glycolate + 2 H+ + NADH  (cytosol)
   Genes: WP_068617655.1 or WP_082990165.1

2. 2-amino-4-hydroxy-6-hydroxymethyldihydropteridine diphosphokinase (HPPK)
   ATP + 2 Amino 4 hydroxy 6 hydroxymethyl 7 8 dihydropteridine → AMP + H+ + 2 Amino 4 hydroxy 6 hydroxymethyl 7 8 dihydropteridine diphosphate  (cytosol)

3. Dihydropteroate synthase (FOLD3), EC 2.5.1.15
   4-Aminobenzoate + 2 Amino 4 hydroxy 6 hydroxymethyl 7 8 dihydropteridine diphosphate → Dihydropteroate + Diphosphate  (cytosol)
   Genes: WP_068615930.1

4. Methylenetetrahydrofolate dehydrogenase (NADP) (MTHFD), EC 1.5.1.5
   5,10-Methylenetetrahydrofolate + NADP+ ⇌ 5,10-Methenyltetrahydrofolate + NADPH  (cytosol)
   Genes: WP_068612597.1

5. Methenyltetrahydrofolate cyclohydrolase (MTHFC), EC 3.5.4.9
   H2O + 5,10-Methenyltetrahydrofolate ⇌ 10-Formyltetrahydrofolate + H+  (cytosol)
   Genes: WP_068612597.1

6. Formyltetrahydrofolate deformylase (FTHFD), EC 3.5.1.10
   10-Formyltetrahydrofolate + H2O → Formate + H+ + 5,6,7,8-Tetrahydrofolate  (cytosol)
   Genes: WP_068616353.1

7. Tetrahydrofolate aminomethyltransferase (THFAT), EC 2.1.2.10
   H2O + 5,10-Methenyltetrahydrofolate → 5-Formyltetrahydrofolate + H+  (cytosol)
   Genes: WP_068614316.1

8. Aminomethyltransferase (FOMETRi), EC 2.1.2.10
   5-Formyltetrahydrofolate + H+ → H2O + 5,10-Methenyltetrahydrofolate  (cytosol)
   Genes: WP_068617801.1

9. 5 formethyltetrahydrofolate cyclo ligase (FTHFCL), EC 6.3.3.2
   5-Formyltetrahydrofolate + ATP → ADP + 5,10-Methenyltetrahydrofolate + Phosphate  (cytosol)
   Genes: WP_068617801.1

10. 5,10-methylenetetrahydrofolate reductase (NADH) (MTHFR2), EC 1.5.1.20
   2 H+ + 5,10-Methylenetetrahydrofolate + NADH → 5-Methyltetrahydrofolate + NAD+  (cytosol)
   Genes: WP_068616712.1

11. 5,10-methylenetetrahydrofolate reductase (NADH) (MTHFR2_1), EC 1.5.1.20
   H+ + 5,10-Methylenetetrahydrofolate + NADH → 5-Methyltetrahydrofolate + NAD+  (cytosol)
   Genes: WP_068616712.1

12. 5 10 methylenetetrahydrofolatereductase  NADPH (MTHFR3), EC 1.5.1.20
   2 H+ + 5,10-Methylenetetrahydrofolate + NADPH → 5-Methyltetrahydrofolate + NADP+  (cytosol)
   Genes: WP_082989767.1 or WP_082989779.1

13. Dihydrofolate reductase (DHFOR2)
   7,8-Dihydrofolate + NADP+ ⇌ NADPH + Folate  (cytosol)
   Genes: WP_068616771.1

14. Folate reductase (FOLR2), EC 1.5.1.3
   NADPH + Folate → 7,8-Dihydrofolate + NADP+  (cytosol)
   Genes: WP_068616771.1